Organism: Hoeflea sp. IMCC20628, genome GCF_001011155.1 (Alphaproteobacteria); 21 of 24 orthologous groups of one pathway present.

- CysG, Uroporphyrinogen-III C-methyltransferase (COG0007; EC 2.1.1.107): IMCC20628_RS05265 (WP_047029343.1, 281 aa), IMCC20628_RS09750 (WP_047030056.1, 481 aa)
  uroporphyrinogen III + 2 S-adenosyl-L-methionine = precorrin-2 + 2 S-adenosyl-L-homocysteine + H(+)
- CobF, Precorrin-2 methylase (COG2243; EC 2.1.1.130): IMCC20628_RS05235 (WP_047029337.1, 242 aa)
  precorrin-2 + S-adenosyl-L-methionine = precorrin-3A + S-adenosyl-L-homocysteine + H(+)
- CobJ, Precorrin-3B methylase (COG1010; EC 2.1.1.131): IMCC20628_RS05240 (WP_047029338.1, 620 aa)
  precorrin-3B + S-adenosyl-L-methionine = precorrin-4 + S-adenosyl-L-homocysteine + 3 H(+)
- CobM, Precorrin-4 methylase (COG2875; EC 2.1.1.133;EC 2.1.1.271): IMCC20628_RS05245 (WP_047029339.1, 260 aa)
  precorrin-4 + S-adenosyl-L-methionine = precorrin-5 + S-adenosyl-L-homocysteine; Co-precorrin-4 + S-adenosyl-L-methionine = Co-precorrin-5A + S-adenosyl-L-homocysteine + H(+)
- CobK, Precorrin-6x reductase (COG2099; EC 1.3.1.54): IMCC20628_RS05255 (WP_047029341.1, 230 aa)
  precorrin-6B + NADP(+) = precorrin-6A + NADPH + 2 H(+)
- CobL, Precorrin-6B methylase 1 (COG2241; EC 2.1.1.132): IMCC20628_RS05230 (WP_047029336.1, 407 aa)
  precorrin-6B + 2 S-adenosyl-L-methionine = precorrin-8X + 2 S-adenosyl-L-homocysteine + CO2 + 3 H(+)
- CobL, Precorrin-6B methylase 2 (COG2242; EC 2.1.1.132): IMCC20628_RS03695 (WP_052766282.1, 286 aa), IMCC20628_RS05230 (WP_047029336.1, 407 aa)
  precorrin-6B + 2 S-adenosyl-L-methionine = precorrin-8X + 2 S-adenosyl-L-homocysteine + CO2 + 3 H(+)
- CobH, Precorrin-8X methylmutase CbiC/CobH (COG2082; EC 5.4.99.61): IMCC20628_RS05225 (WP_047029335.1, 213 aa)
  precorrin-8X + 3 H(+) = hydrogenobyrinate
- CobB, Cobyrinic acid a,c-diamide synthase (COG1797; EC 6.3.5.9;EC6.3.5.11): IMCC20628_RS05270 (WP_047029344.1, 432 aa)
  hydrogenobyrinate + 2 L-glutamine + 2 ATP + 2 H2O = hydrogenobyrinate a,c-diamide + 2 L-glutamate + 2 ADP + 2 phosphate + 2 H(+); cob(II)yrinate + 2 L-glutamine + 2 ATP + 2 H2O = cob(II)yrinate a,c diamide + 2 L-glutamate + 2 ADP + 2 phosphate + 2 H(+)
- CobN, Cobalamin biosynthesis protein CobN, Mg-chelatase (COG1429; EC 6.6.1.2): IMCC20628_RS05175 (WP_047029326.1, 1243 aa)
  hydrogenobyrinate a,c-diamide + Co(2+) + ATP + H2O = cob(II)yrinate a,c diamide + ADP + phosphate + 5 H(+)
- CobT2, Cobalamin biosynthesis cobaltochelatase CobT subunit (COG4547; EC 6.6.1.2): IMCC20628_RS22430 (WP_047032057.1, 633 aa)
  hydrogenobyrinate a,c-diamide + Co(2+) + ATP + H2O = cob(II)yrinate a,c diamide + ADP + phosphate + 5 H(+)
- BtuR, ATP:corrinoid adenosyltransferase (COG2109; EC 2.5.1.17): IMCC20628_RS05185 (WP_047029328.1, 212 aa)
  (1) 2 cob(II)alamin + reduced [electron-transfer flavoprotein] + 2 ATP = 2 adenosylcob(III)alamin + 2 triphosphate + oxidized [electron-transfer flavoprotein] + 3 H(+). (2) 2 cob(II)yrinate a,c diamide + reduced [electron-transfer flavoprotein] + 2 ATP = 2 adenosylcob(III)yrinate a,c-diamide + 2 triphosphate + oxidized [electron-transfer flavoprotein] + 3 H(+)
- PduO, Cob(II)alamin adenosyltransferase (COG2096; EC 2.5.1.17): IMCC20628_RS22590 (WP_047032084.1, 192 aa)
  (1) 2 cob(II)alamin + reduced [electron-transfer flavoprotein] + 2 ATP = 2 adenosylcob(III)alamin + 2 triphosphate + oxidized [electron-transfer flavoprotein] + 3 H(+). (2) 2 cob(II)yrinate a,c diamide + reduced [electron-transfer flavoprotein] + 2 ATP = 2 adenosylcob(III)yrinate a,c-diamide + 2 triphosphate + oxidized [electron-transfer flavoprotein] + 3 H(+)
- CobQ, Cobyric acid synthase (COG1492; EC 6.3.5.10): IMCC20628_RS05145 (WP_047029321.1, 488 aa)
  adenosylcob(III)yrinate a,c-diamide + 4 L-glutamine + 4 ATP + 4 H2O = adenosylcob(III)yrate + 4 L-glutamate + 4 ADP + 4 phosphate + 4 H(+)
- CbiB, Cobalamin biosynthesis protein CobD/CbiB (COG1270; EC 6.3.1.10): IMCC20628_RS05280 (WP_047029346.1, 323 aa)
  (1) (R)-1-aminopropan-2-yl phosphate + adenosylcob(III)yrate + ATP = adenosylcob(III)inamide phosphate + ADP + phosphate + H(+). (2) (R)-1-aminopropan-2-ol + adenosylcob(III)yrate + ATP = adenosylcob(III)inamide + ADP + phosphate + H(+)
- CobU, Adenosyl cobinamide kinase/adenosyl cobinamide phosphate guanylyltransferase (COG2087; EC 2.7.7.62;EC 2.7.1.156): IMCC20628_RS05165 (WP_082128019.1, 174 aa)
  adenosylcob(III)inamide phosphate + GTP + H(+) = adenosylcob(III)inamide-GDP + diphosphate; (1) adenosylcob(III)inamide + GTP = adenosylcob(III)inamide phosphate + GDP + H(+). (2) adenosylcob(III)inamide + ATP = adenosylcob(III)inamide phosphate + ADP + H(+)
- CobS, Cobalamin synthase CobS (adenosylcobinamide-GDP ribazoletransferase) (COG0368; EC 2.7.8.26): IMCC20628_RS07020 (WP_047029627.1, 260 aa)
  (1) alpha-ribazole + adenosylcob(III)inamide-GDP = adenosylcob(III)alamin + GMP + H(+). (2) alpha-ribazole 5'-phosphate + adenosylcob(III)inamide-GDP = adenosylcob(III)alamin 5'-phosphate + GMP + H(+)
- SirB, Sirohydrochlorin ferrochelatase (COG2138; EC 4.99.1.3): IMCC20628_RS05220 (WP_047029334.1, 392 aa)
  (1) Co-sirohydrochlorin + 2 H(+) = sirohydrochlorin + Co(2+). (2) Co-precorrin-2 + 3 H(+) = precorrin-2 + Co(2+)
- CbiG, Cobalt-precorrin 5A hydrolase (COG2073; EC 3.7.1.12): IMCC20628_RS05240 (WP_047029338.1, 620 aa)
  Co-precorrin-5A + H2O = Co-precorrin-5B + acetaldehyde + H(+)
- CbiD, Cobalt-precorrin-5B methyltransferase (COG1903; EC 2.1.1.195): IMCC20628_RS05260 (WP_047029342.1, 369 aa)
  Co-precorrin-5B + S-adenosyl-L-methionine = Co-precorrin-6A + S-adenosyl-L-homocysteine
- CobT, NaMN:DMB phosphoribosyltransferase (COG2038; EC 2.4.2.21): IMCC20628_RS07025 (WP_047029628.1, 338 aa)
  5,6-dimethylbenzimidazole + nicotinate beta-D-ribonucleotide = alpha-ribazole 5'-phosphate + nicotinate + H(+)
Not found in this genome: CobY (COG2266), CbiK (COG4822), CbiZ (COG1865)

Pathway or system: Cobalamine/B12 biosynthesis.
